A KEGG organism pathway
Organism: Burkholderiales bacterium YL45 (Prokaryotes > Bacteria > Betaproteobacteria > unclassified Burkholderiales)
Projected from a reference pathway through KEGG orthologs, so not all of it need apply to this organism.

Reactions
L-Asparagine => L-Aspartate. L-Asparagine + H2O <=> L-Aspartate + Ammonia (R00485, EC 3.5.1.1). Catalysed by L-asparaginase: A4V04_03435, A4V04_04330, A4V04_04630, A4V04_07610, A4V04_10135, A4V04_11415; L-asparaginase / beta-aspartyl-peptidase: A4V04_05555.
Glycine <=> L-Serine. 5,10-Methylenetetrahydrofolate + Glycine + H2O <=> Tetrahydrofolate + L-Serine (R00945, EC 2.1.2.1). Catalysed by glycine hydroxymethyltransferase: glyA (A4V04_12225).

Name of this pathway: Cyanoamino acid metabolism - Burkholderiales bacterium YL45
KEGG pathway bbay00460
Class: Metabolism > Metabolism of other amino acids
